# Protein biosynthesis > ribosome biogenesis > large ribosomal subunit (LSU) > LSU proteome > component RPP3

Organism: Petunia axillaris
Source: MapMan bin assignment (PLAZA 5.0)

Genes assigned to this bin (1):
- Peaxi162Scf00324g00719

Identifier: 17.1.2.1.48
Parent bin: Protein biosynthesis > ribosome biogenesis > large ribosomal subunit (LSU) > LSU proteome
